AGORA2 Pseudomonas fluorescens UK4: Heme synthesis
Organism: Pseudomonas fluorescens UK4
9 reactions and 10 genes.
Reactions are grouped by the subsystem they have in other AGORA2 strains.

reaction | equation | compartment | EC | gene rule | PMID
Ferrochelatase, Cytosol | Fe2+ + Protoporphyrin -> 2 H+ + Protoheme | cytoplasm | - | Pseudomonas_fluorescens_UK4__.RAST.CDS.4566 | -
Heme O synthase | Farnesyl diphosphate + H2O + Protoheme -> Heme O + Diphosphate | cytoplasm | 2.5.1.- | Pseudomonas_fluorescens_UK4__.RAST.CDS.4635 or Pseudomonas_fluorescens_UK4__.RAST.CDS.3633 | -
glutamate-1-semialdehyde aminotransferase | L-Glutamate 1-semialdehyde <-> 5-Amino-4-oxopentanoate | cytoplasm | 5.4.3.8 | Pseudomonas_fluorescens_UK4__.RAST.CDS.2696 | -
Porphobilinogen Synthase | 2 5-Amino-4-oxopentanoate -> 2 H2O + H+ + Porphobilinogen | cytoplasm | 4.2.1.24 | Pseudomonas_fluorescens_UK4__.RAST.CDS.3316 or Pseudomonas_fluorescens_UK4__.RAST.CDS.1309 | -
Hydroxymethylbilane Synthase | H2O + 4 Porphobilinogen -> Hydroxymethylbilane + 4 Ammonium | cytoplasm | 2.5.1.61, 4.3.1.8 | Pseudomonas_fluorescens_UK4__.RAST.CDS.3335 | -
Uroporphyrinogen-Iii Synthase | Hydroxymethylbilane -> H2O + Uroporphyrinogen III | cytoplasm | 4.2.1.75 | Pseudomonas_fluorescens_UK4__.RAST.CDS.3334 | -
Uroporphyrinogen Decarboxylase (Uroporphyrinogen Iii) | 4 H+ + Uroporphyrinogen III -> 4 CO2 + Coproporphyrinogen III | cytoplasm | 4.1.1.37 | Pseudomonas_fluorescens_UK4__.RAST.CDS.4039 | -
Coproporphyrinogen Oxidase (O2 Required) | Coproporphyrinogen III + 2 H+ + O2 -> 2 CO2 + 2 H2O + Protoporphyrinogen IX | cytoplasm | 1.3.3.3 | Pseudomonas_fluorescens_UK4__.RAST.CDS.3590 | -
uroporphyrinogen decarboxylase (uroporphyrinogen I) | UroporphyrinogenI + 4 H+ -> 4 CO2 + Coproporphyrinogen I | cytoplasm | 4.1.1.37 | Pseudomonas_fluorescens_UK4__.RAST.CDS.4039 | -